EMBL GEMs Francisella philomiragia subsp philomiragia ATCC 25017: Murein Recycling
Organism: Francisella philomiragia subsp philomiragia ATCC 25017
23 reactions and 10 genes.
The model file names no subsystems; reactions are grouped by the subsystem or pathway that their identifiers have in BiGG, VMH, KEGG or MetaCyc, so a group may be only a fragment of its pathway.

reaction | equation | compartment | EC | gene rule | PMID
ALAALAD_1: D alanine D alanine dipeptidase | D-Alanyl-D-alanine + H2O -> 2 D-Alanine | periplasm | 3.4.13.22 | - | -
MDDEP3pp: Murein D,D-endopeptidase (murein5px4p) (periplasm) | H2O + Two disacharide linked murein units, pentapeptide crosslinked tetrapeptide (A2pm->D-ala) (middle of chain) -> Two linked disacharide pentapeptide and tetrapeptide murein units (uncrosslinked, middle of chain) | periplasm | - | WP_041268117.1 | -
MDDEP4pp: Murein D,D-endopeptidase (murein4px4px4p) (periplasm) | H2O + Three disacharide linked murein units (tetrapeptide crosslinked tetrapeptide (A2pm->D-ala) & tetrapeptide corsslinked tetrapeptide (A2pm->D-ala)) (middle of chain) -> Three disacharide linked murein units (tetrapeptide crosslinked tetrapeptide (A2pm->D-ala), one uncrosslinked tetrapaptide) (middle of chain) | periplasm | - | WP_041268117.1 | -
MLTGY4pp: Murein lytic transglycosylase (murein4px4p4p) (periplasm) | Three disacharide linked murein units (tetrapeptide crosslinked tetrapeptide (A2pm->D-ala), one uncrosslinked tetrapaptide) (middle of chain) -> N-Acetyl-D-glucosamine(anhydrous)N-Acetylmuramyl-tetrapeptide + Two disacharide linked murein units, tetrapeptide corsslinked tetrapeptide (A2pm->D-ala) (middle of chain) | periplasm | - | WP_012279852.1 or WP_012279853.1 or WP_012280749.1 | -
AGM4Pt2pp: GlcNAc-anhMurNAc tetrapeptide transport in via proton symport (periplasm) | N-Acetyl-D-glucosamine(anhydrous)N-Acetylmuramyl-tetrapeptide [periplasm] + H+ [periplasm] -> N-Acetyl-D-glucosamine(anhydrous)N-Acetylmuramyl-tetrapeptide [cytosol] + H+ [cytosol] | several | - | WP_012280369.1 | -
AGM4PA: N-Acetyl-D-glucosamine(anhydrous)N-Acetylmuramyl-tetrapeptide amidase | N-Acetyl-D-glucosamine(anhydrous)N-Acetylmuramyl-tetrapeptide + H2O -> L-alanine-D-glutamate-meso-2,6-diaminoheptanedioate-D-alanine + N-Acetyl-D-glucosamine(anhydrous)N-Acetylmuramic acid | cytosol | - | WP_012280450.1 | -
UM4PL: UDP-N-acetylmuramate:L-alanyl-gamma-D-glutamyl-meso-diaminopimelate-D-alanine ligase | L-alanine-D-glutamate-meso-2,6-diaminoheptanedioate-D-alanine + ATP + UDP-N-acetylmuramate -> ADP + H+ + Phosphate + UDP-N-acetylmuramoyl-L-alanyl-D-gamma-glutamyl-meso-2,6-diaminopimelate-D-alanine | cytosol | - | WP_012279807.1 | -
UM4PCP: UDP-N-acetylmuramoyl-L-alanyl-D-gamma-glutamyl-meso-2,6-diaminopimelate-D-alanine L,D-carboxypeptidase | H2O + UDP-N-acetylmuramoyl-L-alanyl-D-gamma-glutamyl-meso-2,6-diaminopimelate-D-alanine -> D-Alanine + UDP-N-acetylmuramoyl-L-alanyl-D-gamma-glutamyl-meso-2,6-diaminopimelate | cytosol | - | - | -
AGMH: N-Acetyl-D-glucosamine(anhydrous)N-Acetylmuramyl beta -1,4-N-acetylglucosaminidase | N-Acetyl-D-glucosamine(anhydrous)N-Acetylmuramic acid + H2O -> N-Acetyl-D-glucosamine + 1,6-anhydrous-N-Acetylmuramate | cytosol | - | - | -
ACGAMK: N-acetylglucosamine kinase | N-Acetyl-D-glucosamine + ATP -> N-Acetyl-D-glucosamine 6-phosphate + ADP + H+ | cytosol | 2.7.1.59 | - | -
ANHMK: 1,6-anhydrous-N-Acetylmuramate kinase | 1,6-anhydrous-N-Acetylmuramate + ATP + H2O -> N-acetylmuramate 6-phosphate + ADP + H+ | cytosol | - | WP_012280718.1 | -
MDDEP1pp: Murein D,D-endopeptidase (murein4px4p) (periplasm) | H2O + Two disacharide linked murein units, tetrapeptide corsslinked tetrapeptide (A2pm->D-ala) (middle of chain) -> Two linked disacharide tetrapeptide murein units (uncrosslinked, middle of chain) | periplasm | - | WP_041268117.1 | -
MLTGY1pp: Murein lytic transglycosylase (murein4p4p) (periplasm) | Two linked disacharide tetrapeptide murein units (uncrosslinked, middle of chain) -> 2 N-Acetyl-D-glucosamine(anhydrous)N-Acetylmuramyl-tetrapeptide | periplasm | - | WP_012279852.1 or WP_012279853.1 or WP_012280749.1 | -
MLDEP2pp: Murein L,D-endopeptidase (murein5px3p) (periplasm) | H2O + Two disacharide linked murein units, pentapeptide corsslinked tripeptide (A2pm->A2pm) (middle of chain) -> Two linked disacharide pentapeptide and tripeptide murein units (uncrosslinked, middle of chain) | periplasm | - | WP_012279698.1 or WP_041268081.1 | -
MLTGY2pp: Murein lytic transglycosylase (murein4p3p) (periplasm) | Two linked disacharide tetrapeptide and tripeptide murein units (uncrosslinked, middle of chain) -> N-Acetyl-D-glucosamine(anhydrous)N-Acetylmuramyl-tripeptide + N-Acetyl-D-glucosamine(anhydrous)N-Acetylmuramyl-tetrapeptide | periplasm | - | WP_012279852.1 or WP_012279853.1 or WP_012280749.1 | -
AGM3PApp: N-Acetyl-D-glucosamine(anhydrous)N-Acetylmuramyl-tripeptide amidase (periplasm) | N-Acetyl-D-glucosamine(anhydrous)N-Acetylmuramyl-tripeptide + H2O -> L-alanine-D-glutamate-meso-2,6-diaminoheptanedioate + N-Acetyl-D-glucosamine(anhydrous)N-Acetylmuramic acid | periplasm | - | - | -
AGMt2pp: GlcNAc-anhMurNAc transport in via proton symport (periplasm) | N-Acetyl-D-glucosamine(anhydrous)N-Acetylmuramic acid [periplasm] + H+ [periplasm] -> N-Acetyl-D-glucosamine(anhydrous)N-Acetylmuramic acid [cytosol] + H+ [cytosol] | several | - | WP_012280369.1 | -
AGM3Pt2pp: GlcNAc-anhMurNAc tripeptide transport in via proton symport (periplasm) | N-Acetyl-D-glucosamine(anhydrous)N-Acetylmuramyl-tripeptide [periplasm] + H+ [periplasm] -> N-Acetyl-D-glucosamine(anhydrous)N-Acetylmuramyl-tripeptide [cytosol] + H+ [cytosol] | several | - | WP_012280369.1 | -
AGM3PA: N-Acetyl-D-glucosamine(anhydrous)N-Acetylmuramyl-tripeptide amidase | N-Acetyl-D-glucosamine(anhydrous)N-Acetylmuramyl-tripeptide + H2O -> L-alanine-D-glutamate-meso-2,6-diaminoheptanedioate + N-Acetyl-D-glucosamine(anhydrous)N-Acetylmuramic acid | cytosol | - | WP_012280450.1 | -
UM3PL: UDP-N-acetylmuramate:L-alanyl-gamma-D-glutamyl-meso-diaminopimelate ligase | L-alanine-D-glutamate-meso-2,6-diaminoheptanedioate + ATP + UDP-N-acetylmuramate -> ADP + H+ + Phosphate + UDP-N-acetylmuramoyl-L-alanyl-D-gamma-glutamyl-meso-2,6-diaminopimelate | cytosol | - | WP_012279807.1 | -
AGM3PH: N-Acetyl-D-glucosamine(anhydrous)N-Acetylmuramyl-tripeptide beta -1,4-N-acetylglucosaminidase | N-Acetyl-D-glucosamine(anhydrous)N-Acetylmuramyl-tripeptide + H2O -> N-Acetyl-D-glucosamine + 1,6-anhydrous-N-Acetylmuramyl-tripeptide | cytosol | - | - | -
AM3PA: Anhydrous-N-Acetylmuramyl-tripeptide amidase | 1,6-anhydrous-N-Acetylmuramyl-tripeptide + H2O -> L-alanine-D-glutamate-meso-2,6-diaminoheptanedioate + 1,6-anhydrous-N-Acetylmuramate | cytosol | - | WP_012280450.1 | -
MLTGY3pp: Murein lytic transglycosylase (murein3p3p) (periplasm) | Two linked disacharide tripeptide murein units (uncrosslinked, middle of chain) -> 2 N-Acetyl-D-glucosamine(anhydrous)N-Acetylmuramyl-tripeptide | periplasm | - | WP_012279852.1 or WP_012279853.1 or WP_012280749.1 | -

Genes: WP_012280450.1, WP_012280369.1, WP_012280718.1, WP_041268117.1, WP_012279698.1, WP_041268081.1, WP_012279852.1, WP_012279853.1, WP_012280749.1, WP_012279807.1